A KEGG organism pathway
Organism: Eubacterium sulci (Prokaryotes > Bacteria > Clostridia > unclassified Anaerovoracaceae)
The steps and any description are KEGG's general ones. This genome's genes are matched to them by orthology.

[Reactions]
* Glutathione => Glutathione disulfide. Hydrogen peroxide + 2 Glutathione <=> Glutathione disulfide + 2 H2O (R00274, EC 1.11.1.9). Catalysed by glutathione peroxidase: ADJ67_03105, ADJ67_07920.
* Cys-Gly => Glycine + L-Cysteine. Cys-Gly + H2O <=> L-Cysteine + Glycine (R00899, EC 3.4.11.1, 3.4.13.-). Catalysed by leucyl aminopeptidase: ADJ67_01240; dipeptidase D: ADJ67_04645.
* R-S-Cysteinylglycine => S-Substituted L-cysteine + Glycine. R-S-Cysteinylglycine + H2O <=> S-Substituted L-cysteine + Glycine (R04951, EC 3.4.11.1, 3.4.13.-). Catalysed by leucyl aminopeptidase: ADJ67_01240; dipeptidase D: ADJ67_04645.

Name of this pathway: Glutathione metabolism - Eubacterium sulci
KEGG pathway euu00480
Class: Metabolism > Metabolism of other amino acids
